Pathway: Protein export - Mycoplasma cottewii
KEGG pathway mcot03060
Organism: Mycoplasma cottewii (Prokaryotes > Bacteria > Mycoplasmatota > Mycoplasma)
Derived from the reference map by orthology, which does not show that the pathway is active here.
Class: Genetic Information Processing > Folding, sorting and degradation

[Genes]
- secY (NX779_03880): preprotein translocase subunit SecY [K03076]
- secG (NX779_02715): preprotein translocase subunit SecG [K03075]
- yidC (NX779_04485): membrane protein insertase YidC [K03217]
- secA (NX779_00690): preprotein translocase subunit SecA [K03070; EC 7.4.2.8]
- ffh (NX779_02135): signal recognition particle protein [K03106; EC 3.6.5.4]
- ffs (NX779_04460): signal recognition particle sRNA small type [K01983]
- ftsY (NX779_03175): signal recognition particle-docking protein FtsY [K03110]
- NX779_03325: signal peptidase II [K03101; EC 3.4.23.36]
